Phospholipid metabolism in Allosphingosinicella ginsenosidimutans

Class: Lipid metabolism. Proteins placed by automatic annotation (unreviewed entries).

Member: acyl phosphate:glycerol-3-phosphate acyltransferase (EC 2.3.1.275). Genes: plsY (FRZ32_12135, A0A5C6TX97)
  an acyl phosphate + sn-glycerol 3-phosphate = a 1-acyl-sn-glycero-3-phosphate + phosphate [RHEA:34075]
Member: phosphate acyltransferase (EC 2.3.1.274). Genes: plsX (FRZ32_07635, A0A5C6TT20)
  a fatty acyl-[ACP] + phosphate = an acyl phosphate + holo-[ACP] [RHEA:42292]
